# Cell cycle organisation > mitosis and meiosis > sister chromatid separation > spindle assembly checkpoint machinery

Organism: Salvia bowleyana
Source: MapMan bin assignment (PLAZA 5.0)

Cell cycle organisation > mitosis and meiosis > sister chromatid separation > spindle assembly checkpoint machinery > checkpoint protein (BUB3) (1):
SalBow3G2017

Cell cycle organisation > mitosis and meiosis > sister chromatid separation > spindle assembly checkpoint machinery > checkpoint protein (MAD2) (2):
- SalBow2G2451
- SalBow8G5054

Cell cycle organisation > mitosis and meiosis > sister chromatid separation > spindle assembly checkpoint machinery > checkpoint protein (MAD3/BUBR1) (2):
- SalBow3G1191
- SalBow6G2808

Cell cycle organisation > mitosis and meiosis > sister chromatid separation > spindle assembly checkpoint machinery > mitotic checkpoint kinase (MPS1) (2):
- SalBow7G0080
- SalBow7G4055

Cell cycle organisation > mitosis and meiosis > sister chromatid separation > spindle assembly checkpoint machinery > checkpoint protein (TANMEI) (1):
SalBow1G3128

Cell cycle organisation > mitosis and meiosis > sister chromatid separation > spindle assembly checkpoint machinery > checkpoint protein (RAD17) (1):
SalBow7G0426

Identifier: 13.3.4.5
Parent bin: Cell cycle organisation > mitosis and meiosis > sister chromatid separation
Child terms with annotated genes: Cell cycle organisation > mitosis and meiosis > sister chromatid separation > spindle assembly checkpoint machinery > checkpoint protein (BUB3) (1); Cell cycle organisation > mitosis and meiosis > sister chromatid separation > spindle assembly checkpoint machinery > checkpoint protein (MAD2) (2); Cell cycle organisation > mitosis and meiosis > sister chromatid separation > spindle assembly checkpoint machinery > checkpoint protein (MAD3/BUBR1) (2); Cell cycle organisation > mitosis and meiosis > sister chromatid separation > spindle assembly checkpoint machinery > mitotic checkpoint kinase (MPS1) (2); Cell cycle organisation > mitosis and meiosis > sister chromatid separation > spindle assembly checkpoint machinery > checkpoint protein (TANMEI) (1); Cell cycle organisation > mitosis and meiosis > sister chromatid separation > spindle assembly checkpoint machinery > checkpoint protein (RAD17) (1)
